MapMan bin: RNA biosynthesis > transcriptional activation > BSD transcription factor
Species: Galdieria sulphuraria
Database: MapMan bin assignment (Mercator4 X4, Ensembl Plants 39)
Identifier: 15.7.37
Parent bin: RNA biosynthesis > transcriptional activation

Genes assigned to this bin (1):
- Gasu_43640 (transcription initiation factor TFIIH subunit H1)
